Organism: Setaria italica
Source: MapMan bin assignment (PLAZA 5.0)

Proteolytic core component ClpP1/3-6 (4):
Seita.2G297600, Seita.5G177800, Seita.9G305000, Seita.9G428800

Non-proteolytic core component ClpR (3):
Seita.3G122600, Seita.5G044900, Seita.9G407400

Plant-specific stabilizing component ClpT (1):
Seita.9G469900

Chaperone component ClpC (4):
Seita.7G079400, Seita.3G091800, Seita.6G076400, Seita.7G079600

Chaperone component ClpD (2):
Seita.1G177700, Seita.7G086400

Adaptor component ClpS (1):
Seita.6G157200

Adaptor component ClpF (1):
Seita.5G329200

MapMan bin: Protein homeostasis > proteolysis > serine-type peptidase activities > chloroplast Clp-type protease complex
Identifier: 19.4.2.9
Parent bin: Protein homeostasis > proteolysis > serine-type peptidase activities
Child terms with annotated genes: Protein homeostasis > proteolysis > serine-type peptidase activities > chloroplast Clp-type protease complex > proteolytic core component ClpP1/3-6 (4); Protein homeostasis > proteolysis > serine-type peptidase activities > chloroplast Clp-type protease complex > non-proteolytic core component ClpR (3); Protein homeostasis > proteolysis > serine-type peptidase activities > chloroplast Clp-type protease complex > plant-specific stabilizing component ClpT (1); Protein homeostasis > proteolysis > serine-type peptidase activities > chloroplast Clp-type protease complex > chaperone component ClpC (4); Protein homeostasis > proteolysis > serine-type peptidase activities > chloroplast Clp-type protease complex > chaperone component ClpD (2); Protein homeostasis > proteolysis > serine-type peptidase activities > chloroplast Clp-type protease complex > adaptor component ClpS (1); Protein homeostasis > proteolysis > serine-type peptidase activities > chloroplast Clp-type protease complex > adaptor component ClpF (1)
